Organism: Clostridium vincentii. Proteins placed by automatic annotation (unreviewed entries).

Sub-pathway: prephenate from chorismate
Step 1 of 1: chorismate mutase (EC 5.4.99.5); prephenate dehydratase (EC 4.2.1.51). Genes: pheA (CLVI_12600, A0A2T0BGG8)
  chorismate = prephenate [RHEA:13897]
  prephenate + H(+) = 3-phenylpyruvate + CO2 + H2O [RHEA:21648]

Pathway: prephenate biosynthesis (metabolic intermediate biosynthesis) in Clostridium vincentii.
